Organism: Actinidia chinensis
Source: MapMan bin assignment (PLAZA 5.0)

Genes assigned to this bin (1):
- Actinidia37237

MapMan bin: Photosynthesis > photophosphorylation > photosystem II > PS-II complex > reaction center complex > component D2/PsbD
Identifier: 1.1.1.2.1.2
Parent bin: Photosynthesis > photophosphorylation > photosystem II > PS-II complex > reaction center complex
